Organism: Rhinolophus ferrumequinum. Proteins placed by automatic annotation (unreviewed entries).

Sub-pathway: AMP from adenine
Step 1 of 1: adenine phosphoribosyltransferase (EC 2.4.2.7). Genes: APRT (A0A671FQ46)
  AMP + diphosphate = 5-phospho-alpha-D-ribose 1-diphosphate + adenine [RHEA:16609]

Sub-pathway: AMP from adenosine
Step 1 of 1: adenosine kinase (EC 2.7.1.20). Genes: ADK (A0A671E3Q6), ENSRFEG00010015952.1 (A0A671FN11)
  adenosine + ATP = AMP + ADP + H(+) [RHEA:20824]

Pathway: AMP biosynthesis via salvage pathway (purine metabolism) in Rhinolophus ferrumequinum.
